Organism: Sorghum bicolor
Source: MapMan bin assignment (PLAZA 5.0)

Genes assigned to this bin (4):
LOC110430980, LOC110432948, LOC8054829, LOC8079399

MapMan bin: Protein homeostasis > ubiquitin-proteasome system > membrane-associated protein degradation > ER-associated protein degradation (ERAD) > delivery to proteasome > ubiquitin shuttling factor (RAD23)
Identifier: 19.2.4.2.4.1
Parent bin: Protein homeostasis > ubiquitin-proteasome system > membrane-associated protein degradation > ER-associated protein degradation (ERAD) > delivery to proteasome
